Pathway: Histidine metabolism - Halomonas sp. R57-5
KEGG pathway ham00340
Organism: Halomonas sp. R57-5 (Prokaryotes > Bacteria > other Gammaproteobacteria > Halomonas)
Projected from a reference pathway through KEGG orthologs, so not all of it need apply to this organism.
Class: Metabolism > Amino acid metabolism

[Histidine biosynthesis, PRPP => histidine (module M00026, complete in this genome)]
Step 1: 5-Phospho-alpha-D-ribose 1-diphosphate <=> 1-(5-Phospho-D-ribosyl)-ATP. 1-(5-Phospho-D-ribosyl)-ATP + Diphosphate <=> ATP + 5-Phospho-alpha-D-ribose 1-diphosphate (R01071, EC 2.4.2.17). Catalysed by ATP phosphoribosyltransferase: HALO2951; ATP phosphoribosyltransferase regulatory subunit: HALO2994.
Step 2: 1-(5-Phospho-D-ribosyl)-ATP => Phosphoribosyl-AMP. 1-(5-Phospho-D-ribosyl)-ATP + H2O <=> Phosphoribosyl-AMP + Diphosphate (R04035, EC 3.6.1.31). Catalysed by phosphoribosyl-ATP pyrophosphohydrolase: HALO1041.
Step 3: Phosphoribosyl-AMP => 5-(5-Phospho-D-ribosylaminoformimino)-1-(5-phosphoribosyl)-imidazole-4-carboxamide. Phosphoribosyl-AMP + H2O <=> 5-(5-Phospho-D-ribosylaminoformimino)-1-(5-phosphoribosyl)-imidazole-4-carboxamide (R04037, EC 3.5.4.19). Catalysed by phosphoribosyl-AMP cyclohydrolase: HALO2484.
Step 4: 5-(5-Phospho-D-ribosylaminoformimino)-1-(5-phosphoribosyl)-imidazole-4-carboxamide <=> N-(5'-Phospho-D-1'-ribulosylformimino)-5-amino-1-(5''-phospho-D-ribosyl)-4-imidazolecarboxamide (R04640, EC 5.3.1.16). Catalysed by phosphoribosylformimino-5-aminoimidazole carboxamide ribotide isomerase: HALO0972.
Step 5: N-(5'-Phospho-D-1'-ribulosylformimino)-5-amino-1-(5''-phospho-D-ribosyl)-4-imidazolecarboxamide => D-erythro-1-(Imidazol-4-yl)glycerol 3-phosphate. N-(5'-Phospho-D-1'-ribulosylformimino)-5-amino-1-(5''-phospho-D-ribosyl)-4-imidazolecarboxamide + L-Glutamine <=> D-erythro-1-(Imidazol-4-yl)glycerol 3-phosphate + 1-(5'-Phosphoribosyl)-5-amino-4-imidazolecarboxamide + L-Glutamate (R04558, EC 4.3.2.10). Catalysed by imidazole glycerol-phosphate synthase subunit HisF: HALO0971; imidazole glycerol-phosphate synthase subunit HisH: HALO0973.
Step 6: D-erythro-1-(Imidazol-4-yl)glycerol 3-phosphate => 3-(Imidazol-4-yl)-2-oxopropyl phosphate. D-erythro-1-(Imidazol-4-yl)glycerol 3-phosphate <=> 3-(Imidazol-4-yl)-2-oxopropyl phosphate + H2O (R03457, EC 4.2.1.19). Catalysed by imidazoleglycerol-phosphate dehydratase: HALO0974.
Step 7: 3-(Imidazol-4-yl)-2-oxopropyl phosphate <=> L-Histidinol phosphate. L-Histidinol phosphate + 2-Oxoglutarate <=> 3-(Imidazol-4-yl)-2-oxopropyl phosphate + L-Glutamate (R03243, EC 2.6.1.9). Catalysed by histidinol-phosphate aminotransferase: HALO3904, HALO0963, HALO3116.
Step 8: L-Histidinol phosphate => L-Histidinol. Reaction R03013. No gene is listed for this step.
Step 9: L-Histidinol => L-Histidinal. L-Histidinol + NAD+ <=> L-Histidinal + NADH + H+ (R03012, EC 1.1.1.23). Catalysed by histidinol dehydrogenase: HALO2950.
Step 10: L-Histidinal => L-Histidine. L-Histidinal + H2O + NAD+ <=> L-Histidine + NADH + H+ (R01163, EC 1.1.1.23). Catalysed by histidinol dehydrogenase: HALO2950.

[Histidine degradation, histidine => N-formiminoglutamate => glutamate (module M00045, complete in this genome)]
Step 1: L-Histidine => Urocanate. L-Histidine <=> Urocanate + Ammonia (R01168, EC 4.3.1.3). Catalysed by histidine ammonia-lyase: HALO3091, HALO3109.
Step 2: Urocanate => 4-Imidazolone-5-propanoate. 4-Imidazolone-5-propanoate <=> Urocanate + H2O (R02914, EC 4.2.1.49). Catalysed by urocanate hydratase: HALO3093.
Step 3: 4-Imidazolone-5-propanoate => N-Formimino-L-glutamate. 4-Imidazolone-5-propanoate + H2O <=> N-Formimino-L-glutamate (R02288, EC 3.5.2.7). Catalysed by imidazolonepropionase: HALO3090.
Step 4: N-Formimino-L-glutamate => N-Formyl-L-glutamate. N-Formimino-L-glutamate + H2O <=> N-Formyl-L-glutamate + Ammonia (R02286, EC 3.5.3.13). Catalysed by formimidoylglutamate deiminase: HALO3094.
Step 5: N-Formyl-L-glutamate => L-Glutamate. N-Formyl-L-glutamate + H2O <=> Formate + L-Glutamate (R00525, EC 3.5.1.68). Catalysed by N-formylglutamate deformylase: HALO3089.

[Further reactions]
* Imidazole-4-acetaldehyde => Imidazole-4-acetate. Imidazole-4-acetaldehyde + NAD+ + H2O <=> Imidazole-4-acetate + NADH + H+ (R04065, EC 1.2.1.3). Catalysed by aldehyde dehydrogenase (NAD+): HALO0617, HALO0639, HALO0036.

[Modules complete in this genome]
* Histidine biosynthesis, PRPP => histidine (M00026)
* Histidine degradation, histidine => N-formiminoglutamate => glutamate (M00045)
